Prostaglandin biosynthesis in Naegleria gruberi

Class: Lipid metabolism. Proteins placed by automatic annotation (unreviewed entries).

Member: prostaglandin-E synthase (EC 5.3.99.3). Genes: NAEGRDRAFT_29414 (D2UY89)
  prostaglandin H2 = prostaglandin E2 [RHEA:12893]
  prostaglandin H2 = (12S)-hydroxy-(5Z,8E,10E)-heptadecatrienoate + malonaldehyde [RHEA:48644]
